Lipoprotein biosynthesis (diacylglyceryl transfer) in Varunaivibrio sulfuroxidans

Class: Protein modification. Proteins placed by automatic annotation (unreviewed entries).

Member: phosphatidylglycerol--prolipoprotein diacylglyceryl transferase (EC 2.5.1.145). Genes: lgt (EDD55_10958, A0A4R3J508)
  L-cysteinyl-[prolipoprotein] + a 1,2-diacyl-sn-glycero-3-phospho-(1'-sn-glycerol) = an S-1,2-diacyl-sn-glyceryl-L-cysteinyl-[prolipoprotein] + sn-glycerol 1-phosphate + H(+) [RHEA:56712]
